Organism: Paracoccus sigandri. Proteins placed by automatic annotation (unreviewed entries).

Sub-pathway: thiamine phosphate from 4-amino-2-methyl-5-diphosphomethylpyrimidine and 4-methyl-5-(2-phosphoethyl)-thiazole
Step 1 of 1: thiamine phosphate synthase (EC 2.5.1.3). Genes: thiE (D3P05_08315, A0A419A8B4)
  2-(2-carboxy-4-methylthiazol-5-yl)ethyl phosphate + 4-amino-2-methyl-5-(diphosphooxymethyl)pyrimidine + 2 H(+) = thiamine phosphate + CO2 + diphosphate [RHEA:47848]
  4-methyl-5-(2-phosphooxyethyl)-thiazole + 4-amino-2-methyl-5-(diphosphooxymethyl)pyrimidine + H(+) = thiamine phosphate + diphosphate [RHEA:22328]
  2-[(2R,5Z)-2-carboxy-4-methylthiazol-5(2H)-ylidene]ethyl phosphate + 4-amino-2-methyl-5-(diphosphooxymethyl)pyrimidine + 2 H(+) = thiamine phosphate + CO2 + diphosphate [RHEA:47844]

Not placed at a step:
Member: phosphomethylpyrimidine synthase (EC 4.1.99.17). Genes: thiC (D3P05_13530, A0A419A5I7)
  5-amino-1-(5-phospho-beta-D-ribosyl)imidazole + S-adenosyl-L-methionine = 4-amino-2-methyl-5-(phosphooxymethyl)pyrimidine + CO + 5'-deoxyadenosine + formate + L-methionine + 3 H(+) [RHEA:24840]
Member: thiazole synthase (EC 2.8.1.10). Genes: thiG (D3P05_08320, A0A419A8D4)
  [ThiS sulfur-carrier protein]-C-terminal-Gly-aminoethanethioate + 2-iminoacetate + 1-deoxy-D-xylulose 5-phosphate = [ThiS sulfur-carrier protein]-C-terminal Gly-Gly + 2-[(2R,5Z)-2-carboxy-4-methylthiazol-5(2H)-ylidene]ethyl phosphate + 2 H2O + H(+) [RHEA:26297]
Other members. Genes: thiD (D3P05_08335, A0A419A8B7)

Pathway: thiamine diphosphate biosynthesis (cofactor biosynthesis) in Paracoccus sigandri.
